Organism: Planococcus lenghuensis. Proteins placed by automatic annotation (unreviewed entries).

Member: beta-ketoacyl-[acyl-carrier-protein] synthase III (EC 2.3.1.180); branched-chain beta-ketoacyl-[acyl-carrier-protein] synthase (EC 2.3.1.300). Genes: fabH (B0X71_13010, A0A1Q2L0G3)
  malonyl-[ACP] + acetyl-CoA + H(+) = 3-oxobutanoyl-[ACP] + CO2 + CoA [RHEA:12080]
  2-methylpropanoyl-CoA + malonyl-[ACP] + H(+) = 4-methyl-3-oxopentanoyl-[ACP] + CO2 + CoA [RHEA:42268]
  3-methylbutanoyl-CoA + malonyl-[ACP] + H(+) = 5-methyl-3-oxohexanoyl-[ACP] + CO2 + CoA [RHEA:42272]
  (2S)-2-methylbutanoyl-CoA + malonyl-[ACP] + H(+) = (4S)-4-methyl-3-oxohexanoyl-[ACP] + CO2 + CoA [RHEA:42276]
Member: 3-oxoacyl-[acyl-carrier-protein] reductase (EC 1.1.1.100). Genes: B0X71_12105 (A0A1Q2L058)
  a (3R)-hydroxyacyl-[ACP] + NADP(+) = a 3-oxoacyl-[ACP] + NADPH + H(+) [RHEA:17397]
Member: beta-ketoacyl-[acyl-carrier-protein] synthase I (EC 2.3.1.41); beta-ketoacyl-[acyl-carrier-protein] synthase II (EC 2.3.1.179). Genes: B0X71_13005 (A0A1Q2L3W4)
  a fatty acyl-[ACP] + malonyl-[ACP] + H(+) = a 3-oxoacyl-[ACP] + holo-[ACP] + CO2 [RHEA:22836]
  (9Z)-hexadecenoyl-[ACP] + malonyl-[ACP] + H(+) = 3-oxo-(11Z)-octadecenoyl-[ACP] + holo-[ACP] + CO2 [RHEA:55040]
Other members. Genes: B0X71_07885 (A0A1Q2KXU9), acpP (B0X71_12100, A0A1Q2L009)

Pathway: fatty acid biosynthesis (lipid metabolism) in Planococcus lenghuensis.
